Organism: Heliomicrobium undosum. Proteins placed by automatic annotation (unreviewed entries).

Sub-pathway: malonyl-CoA from acetyl-CoA
Step 1 of 1: biotin carboxylase (EC 6.3.4.14). Genes: accC (GTO91_01820, A0A845L6B4)
  N(6)-biotinyl-L-lysyl-[protein] + hydrogencarbonate + ATP = N(6)-carboxybiotinyl-L-lysyl-[protein] + ADP + phosphate + H(+) [RHEA:13501]
Step 1 of 1: acetyl-CoA carboxytransferase (EC 2.1.3.15). Genes: accA (GTO91_14405, A0A845L2T6), accD (GTO91_14410, A0A845LB45)
  N(6)-carboxybiotinyl-L-lysyl-[protein] + acetyl-CoA = N(6)-biotinyl-L-lysyl-[protein] + malonyl-CoA [RHEA:54728]

Pathway: malonyl-CoA biosynthesis (lipid metabolism) in Heliomicrobium undosum.
